4 hydroxyphenylacetate catabolism in Corynebacterium oculi NML 130210
Subsystem of EMBL GEMs Corynebacterium oculi NML 130210, a genome-scale metabolic model of Corynebacterium oculi NML 130210. It holds 6 reactions and 3 genes.
The model file names no subsystems; reactions are grouped by the subsystem or pathway that their identifiers have in BiGG, VMH, KEGG or MetaCyc, so a group may be only a fragment of its pathway.

1. 4 hydroxyphenylacetate 3 monooxygenase FADH2, EC 1.14.14.9
   FADH2 + O2 + 4-Hydroxyphenylacetate → FAD + H2O + 3-4-Dihydroxyphenylacetate  (cytosol)
   Genes: WP_069723565.1

2. 3 4 dihydroxyphenylacetate 2 3 dioxygenase, EC 1.13.11.15
   O2 + 3-4-Dihydroxyphenylacetate → H+ + 2-Hydroxy-5-carboxymethylmuconate-Semialdehyde  (cytosol)

3. 5 carboxymethyl 2 hydroxymuconate delta isomerase, EC 5.3.3.10
   5-Carboxymethyl-2-hydroxymuconate → 5-Carboxy-2-oxohept-3-enedioate  (cytosol)

4. 5 carboxy 2 oxohept 3 enedioate decarboxylation
   H+ + 5-Carboxy-2-oxohept-3-enedioate → CO2 + 2-Hydroxyhepta-2-4-dienedioate  (cytosol)
   Genes: WP_055122784.1 or WP_082422261.1

5. 2hh24dd hydratase
   H2O + 2-Hydroxyhepta-2-4-dienedioate → 4-Hydroxy-2-ketopimelate  (cytosol)

6. 4h2kpi Lyase, EC 4.1.2.52
   4-Hydroxy-2-ketopimelate → Pyruvate + Succinic semialdehyde  (cytosol)